One subsystem of EMBL GEMs Paenibacillus oryzae 1DrF 4, a genome-scale metabolic model of Paenibacillus oryzae 1DrF 4: 116 reactions and 107 genes.
The model file names no subsystems; reactions are grouped by the subsystem or pathway that their identifiers have in BiGG, VMH, KEGG or MetaCyc, so a group may be only a fragment of its pathway.

1. Acyl-carrier protein synthase, EC 2.7.8.7
   Apoprotein + CoA => Acyl carrier protein + H+ + Adenosine 3',5'-bisphosphate  (cytosol)
   Genes: WP_068684853.1

2. 4-amino-4-deoxychorismate synthase, EC 2.6.1.85
   Chorismate + L-Glutamine => 4-amino-4-deoxychorismate + L-Glutamate  (cytosol)
   Genes: WP_068679248.1 and WP_068679250.1

3. 4-aminobenzoate synthase, EC 4.1.3.38
   4-amino-4-deoxychorismate => 4-Aminobenzoate + H+ + Pyruvate  (cytosol)
   Genes: WP_068679246.1 or WP_068682785.1

4. Dihydropteroate synthase, EC 2.5.1.15
   4-Aminobenzoate + 6-hydroxymethyl-dihydropterin pyrophosphate => Dihydropteroate + Diphosphate  (cytosol)
   Genes: WP_068679244.1

5. Dihydrofolate synthase, EC 6.3.2.17
   ATP + Dihydropteroate + L-Glutamate => ADP + 7,8-Dihydrofolate + H+ + Phosphate  (cytosol)
   Genes: WP_068679034.1

6. Dihydrofolate reductase, EC 1.5.1.3
   7,8-Dihydrofolate + H+ + NADPH <=> NADP+ + 5,6,7,8-Tetrahydrofolate  (cytosol)
   Genes: WP_068680955.1

7. 1-deoxy-D-xylulose 5-phosphate synthase, EC 2.2.1.7
   Glyceraldehyde 3-phosphate + H+ + Pyruvate => CO2 + 1-deoxy-D-xylulose 5-phosphate  (cytosol)
   Genes: WP_068686607.1

8. 1-deoxy-D-xylulose reductoisomerase, EC 1.1.1.267
   1-deoxy-D-xylulose 5-phosphate + H+ + NADPH => 2-C-methyl-D-erythritol 4-phosphate + NADP+  (cytosol)
   Genes: WP_068681125.1

9. 2-C-methyl-D-erythritol 4-phosphate cytidylyltransferase, EC 2.7.7.60
   2-C-methyl-D-erythritol 4-phosphate + CTP + H+ => 4-(cytidine 5'-diphospho)-2-C-methyl-D-erythritol + Diphosphate  (cytosol)
   Genes: WP_068679475.1

10. 4-(cytidine 5'-diphospho)-2-C-methyl-D-erythritol kinase, EC 2.7.1.148
   4-(cytidine 5'-diphospho)-2-C-methyl-D-erythritol + ATP => 2-phospho-4-(cytidine 5'-diphospho)-2-C-methyl-D-erythritol + ADP + H+  (cytosol)
   Genes: WP_068686991.1

11. 2-C-methyl-D-erythritol 2,4-cyclodiphosphate synthase, EC 4.6.1.12
   2-phospho-4-(cytidine 5'-diphospho)-2-C-methyl-D-erythritol => 2-C-methyl-D-erythritol 2,4-cyclodiphosphate + CMP  (cytosol)
   Genes: WP_068679414.1

12. 2C-methyl-D-erythritol 2,4 cyclodiphosphate dehydratase
   2-C-methyl-D-erythritol 2,4-cyclodiphosphate + NADH => 1-hydroxy-2-methyl-2-(E)-butenyl 4-diphosphate + H2O + NAD+  (cytosol)
   Genes: WP_068679065.1

13. 1-hydroxy-2-methyl-2-(E)-butenyl 4-diphosphate reductase (dmpp), EC 1.17.1.2
   H+ + 1-hydroxy-2-methyl-2-(E)-butenyl 4-diphosphate + NADH => Dimethylallyl diphosphate + H2O + NAD+  (cytosol)
   Genes: WP_068683953.1 or WP_068685135.1

14. Dimethylallyltranstransferase, EC 2.5.1.1
   Dimethylallyl diphosphate + Isopentenyl diphosphate => Geranyl diphosphate + Diphosphate  (cytosol)
   Genes: WP_082967686.1

15. Geranyltranstransferase, EC 2.5.1.10
   Geranyl diphosphate + Isopentenyl diphosphate => Farnesyl diphosphate + Diphosphate  (cytosol)
   Genes: WP_068680719.1 or WP_082967686.1

16. Octaprenyl pyrophosphate synthase, EC 2.5.1.90
   Farnesyl diphosphate + 5 Isopentenyl diphosphate => All-trans-Octaprenyl diphosphate + 5 Diphosphate  (cytosol)

17. 1,4-dihydroxy-2-naphthoate octaprenyltransferase
   1,4-Dihydroxy-2-naphthoate + All-trans-Octaprenyl diphosphate => 2-Demethylmenaquinone 8 + CO2 + H+ + Diphosphate  (cytosol)
   Genes: WP_068679954.1

18. 1,4-dihydroxy-2-naphthoate octaprenyltransferase, EC 2.5.1.74
   1,4-Dihydroxy-2-naphthoate + H+ + All-trans-Octaprenyl diphosphate => 2-Demethylmenaquinol 8 + CO2 + Diphosphate  (cytosol)
   Genes: WP_068683913.1 and WP_068683918.1

19. S-adenosylmethione:2-demthylmenaquinole methyltransferase (menaquinone 8), EC 2.1.1.163
   2-Demethylmenaquinol 8 + S-Adenosyl-L-methionine => S-Adenosyl-L-homocysteine + H+ + Menaquinol 8  (cytosol)
   Genes: WP_068684546.1 or WP_068685961.1

20. Hydroxybenzoate octaprenyltransferase, EC 2.5.1.39
   4-Hydroxybenzoate + All-trans-Octaprenyl diphosphate => 3-Octaprenyl-4-hydroxybenzoate + Diphosphate  (cytosol)

21. Octaprenyl-hydroxybenzoate decarboxylase, EC 4.1.1.98
   3-Octaprenyl-4-hydroxybenzoate + H+ => 2-Octaprenylphenol + CO2  (cytosol)
   Genes: WP_068685514.1

22. 2-Octaprenylphenol hydroxylase
   2-Octaprenylphenol + 0.5 O2 => 2-Octaprenyl-6-hydroxyphenol  (cytosol)
   Genes: WP_068680520.1

23. Isopentenyl-diphosphate D-isomerase, EC 5.3.3.2
   Isopentenyl diphosphate <=> Dimethylallyl diphosphate  (cytosol)
   Genes: WP_082967176.1

24. 1-hydroxy-2-methyl-2-(E)-butenyl 4-diphosphate reductase (ipdp), EC 1.17.1.2
   H+ + 1-hydroxy-2-methyl-2-(E)-butenyl 4-diphosphate + NADH => H2O + Isopentenyl diphosphate + NAD+  (cytosol)
   Genes: WP_068683953.1 or WP_068685135.1

25. Pyridoxine 5'-phosphate synthase
   1-deoxy-D-xylulose 5-phosphate + NAD+ + O-Phospho-4-hydroxy-L-threonine => CO2 + H+ + 2 H2O + NADH + Pyridoxine 5'-phosphate + Phosphate  (cytosol)
   Genes: WP_068687090.1

26. Pyridoxine 5'-phosphate oxidase (anaerboic
   NAD+ + Pyridoxine 5'-phosphate => H+ + NADH + Pyridoxal 5'-phosphate  (cytosol)

27. Pyridoxal 5-phosphate phosphatase, EC 3.1.3.74
   H2O + Pyridoxal 5'-phosphate => Phosphate + Pyridoxal  (cytosol)
   Genes: WP_068682058.1 or WP_068682353.1 or WP_068685029.1

28. Pyridoxal kinase, EC 2.7.1.35
   ATP + Pyridoxal => ADP + H+ + Pyridoxal 5'-phosphate  (cytosol)

29. Pyridoxine 5-phosphate phosphatase, EC 3.1.3.74
   H2O + Pyridoxine 5'-phosphate => Phosphate + Pyridoxine  (cytosol)
   Genes: WP_068682353.1 or WP_068685029.1

30. Thiazole phosphate synthesis
   ATP + L-Cysteine + 1-deoxy-D-xylulose 5-phosphate + L-Tyrosine => 4-Methyl-5-(2-phosphoethyl)-thiazole + L-Alanine + AMP + CO2 + H+ + H2O + Diphosphate + 4-Hydroxy-benzyl alcohol  (cytosol)
   Genes: WP_082967331.1 or (WP_068682702.1 and WP_068684265.1)

31. Thiamine-phosphate diphosphorylase, EC 2.5.1.3
   2-Methyl-4-amino-5-hydroxymethylpyrimidine diphosphate + 4-Methyl-5-(2-phosphoethyl)-thiazole + H+ => Diphosphate + Thiamin monophosphate  (cytosol)
   Genes: WP_068681947.1

32. Thiamine-phosphate kinase, EC 2.7.4.16
   ATP + Thiamin monophosphate => ADP + Thiamine diphosphate  (cytosol)
   Genes: WP_068686557.1

33. Thiamin pyrophosphatase, EC 3.6.1.15
   H2O + Thiamine diphosphate => H+ + Phosphate + Thiamin monophosphate  (cytosol)
   Genes: WP_068683533.1

34. Thiazole phosphate synthesis
   ATP + Dehydroglycine + 1-deoxy-D-xylulose 5-phosphate + H+ + IscS with bound sulfur + NADPH => 4-Methyl-5-(2-phosphoethyl)-thiazole + AMP + CO2 + 2 H2O + IscS sulfur acceptor protein + NADP+ + Diphosphate  (cytosol)

35. ISC Cysteine desulfuration
   L-Cysteine + IscS sulfur acceptor protein => L-Alanine + IscS with bound sulfur  (cytosol)
   Genes: WP_068682714.1 or WP_068684267.1

36. ISC [2Fe-2S] regeneration
   [2Fe-1S] desulfurated iron-sulfur cluster + IscS with bound sulfur + IscU scaffold protein => 4 H+ + IscS sulfur acceptor protein + IscU with bound [2Fe-2S] cluster  (cytosol)
   Genes: (WP_068681931.1 and WP_068684267.1) or (WP_068682714.1 and WP_068685047.1) or (WP_068684267.1 and WP_068685047.1)

37. ISC [2Fe-2S] Synthesis II
   FADH2 + 2 Fe2+ + 2 IscS with bound sulfur + IscU with bound [2Fe-2S] cluster => FAD + 6 H+ + 2 IscS sulfur acceptor protein + IscU with two bound [2Fe-2S] clusters  (cytosol)
   Genes: (WP_068682714.1 and WP_068685047.1) or (WP_068684267.1 and WP_068685047.1)

38. ISC [4Fe-4S] Reduction
   FADH2 + 2 H+ + IscU with two bound [2Fe-2S] clusters => FAD + IscU with bound [4Fe-4S] cluster  (cytosol)
   Genes: WP_068681931.1 or (WP_068682714.1 and WP_068685047.1) or (WP_068684267.1 and WP_068685047.1)

39. ISC [4Fe-4S] Transfer
   4 H+ + IscU with bound [4Fe-4S] cluster => [4Fe-4S] iron-sulfur cluster + IscU scaffold protein  (cytosol)
   Genes: (WP_068681931.1 and WP_068685722.1) or (WP_068682714.1 and WP_068685047.1) or (WP_068684267.1 and WP_068685047.1)

40. Lipoate synthase
   [4Fe-4S] iron-sulfur cluster + 2 S-Adenosyl-L-methionine + H+ + NAD+ + Octanoate (protein bound) => [2Fe-2S] iron-sulfur cluster + 2 5'-Deoxyadenosine + 2 Fe2+ + Lipoate (protein bound) + 2 L-Methionine + NADH  (cytosol)
   Genes: WP_082967332.1

41. Biotin synthase
   [2Fe-2S] iron-sulfur cluster + S-Adenosyl-L-methionine + Dethiobiotin => [2Fe-1S] desulfurated iron-sulfur cluster + Biotin + 5'-Deoxyadenosine + H+ + L-Methionine  (cytosol)

42. Biotin synthase, EC 2.8.1.6
   Dethiobiotin + 2 Sulfur <=> Biotin + Hydrogen sulfide  (cytosol)

43. 5'-deoxyadenosine nuclosidase
   5'-Deoxyadenosine + H2O => 5'-deoxyribose + Adenine  (cytosol)
   Genes: WP_068684059.1

44. Ferrochelatase, EC 4.99.1.1
   Fe2+ + Protoporphyrin => 2 H+ + Protoheme  (cytosol)
   Genes: WP_082967173.1

45. Sirohydrochlorin ferrochelatase, EC 4.99.1.4
   Fe2+ + Sirohydrochlorin => 3 H+ + Siroheme  (cytosol)
   Genes: WP_068679048.1 or WP_068686983.1

46. ISC [2Fe-2S] Transfer
   4 H+ + IscU with bound [2Fe-2S] cluster => [2Fe-2S] iron-sulfur cluster + IscU scaffold protein  (cytosol)
   Genes: (WP_068681931.1 and WP_068685722.1) or (WP_068682714.1 and WP_068685047.1) or (WP_068684267.1 and WP_068685047.1)

47. MoaD sulfuration (nadh, assumed)
   IscS with bound sulfur + MoaD Protein with bound AMP + NADH => AMP + IscS sulfur acceptor protein + MoaD Protein with thiocarboxylate + NAD+  (cytosol)

48. Molybdopterin synthase
   Cyclic pyranopterin monophosphate + Cu2+ + 2 MoaD Protein with thiocarboxylate => 5 H+ + 2 MoaD Protein with carboxylate + Molybdopterin  (cytosol)

49. Molybdopterin synthase sulfurylase
   ATP + H+ + MoaD Protein with carboxylate => MoaD Protein with bound AMP + Diphosphate  (cytosol)
   Genes: WP_068682702.1

50. Molybdopterin adenylyltransferase, EC 2.7.7.75
   ATP + H+ + Molybdopterin => Adenylated molybdopterin + Diphosphate  (cytosol)
   Genes: WP_068686545.1

51. Bis-molybdenum cofactor synthase
   Molybdenum cofactor + Adenylated molybdopterin => AMP + Bis-molybdenum cofactor + Cu2+  (cytosol)
   Genes: WP_068687234.1

52. Bis-molybdopterin guanine dinucleotide synthase (single GDP)
   Bis-molybdenum cofactor + GTP + H+ => Bis-molybdopterin mono-guanine dinucleotide + Diphosphate  (cytosol)
   Genes: WP_068685852.1 or WP_068686158.1

53. Bis-molybdopterin guanine dinucleotide synthase
   Bis-molybdopterin mono-guanine dinucleotide + GTP + H+ => Bis-molybdopterin guanine dinucleotide + Diphosphate  (cytosol)
   Genes: WP_068685852.1 or WP_068686158.1

54. Molybdenum cofactor synthase
   2 H+ + Molybdate + Adenylated molybdopterin => AMP + Cu2+ + H2O + Molybdenum cofactor  (cytosol)
   Genes: WP_068687234.1

55. Glutamyl-tRNA synthetase, EC 6.1.1.24
   ATP + L-Glutamate + TRNA (Glu) => AMP + L-Glutamyl-tRNA(Glu) + Diphosphate  (cytosol)
   Genes: WP_068679412.1 or WP_082967382.1

56. Glutamyl-tRNA reductase, EC 1.2.1.70
   L-Glutamyl-tRNA(Glu) + H+ + NADPH => L-Glutamate 1-semialdehyde + NADP+ + TRNA (Glu)  (cytosol)
   Genes: WP_068679052.1

57. Glutamate-1-semialdehyde aminotransferase, EC 5.4.3.8
   L-Glutamate 1-semialdehyde <=> 5-Amino-4-oxopentanoate  (cytosol)
   Genes: WP_068679040.1 or WP_068683141.1 or WP_068683439.1

58. Porphobilinogen synthase, EC 4.2.1.24
   2 5-Amino-4-oxopentanoate => H+ + 2 H2O + Porphobilinogen  (cytosol)
   Genes: WP_068679042.1

59. Hydroxymethylbilane synthase, EC 4.3.1.8
   H2O + 4 Porphobilinogen => Hydroxymethylbilane + 4 Ammonium  (cytosol)
   Genes: WP_068679046.1

60. Uroporphyrinogen-III synthase, EC 4.2.1.75
   Hydroxymethylbilane => H2O + Uroporphyrinogen III  (cytosol)
   Genes: WP_068679044.1

61. Uroporphyrinogen methyltransferase, EC 2.1.1.107
   2 S-Adenosyl-L-methionine + Uroporphyrinogen III => 2 S-Adenosyl-L-homocysteine + Dihydrosirohydrochlorin + H+  (cytosol)
   Genes: WP_068679044.1 or WP_068679048.1 or WP_068686983.1

62. Sirohydrochlorin dehydrogenase (NAD), EC 1.3.1.76
   Dihydrosirohydrochlorin + NAD+ => H+ + NADH + Sirohydrochlorin  (cytosol)
   Genes: WP_068679048.1 or WP_068686983.1

63. Uroporphyrinogen decarboxylase (uroporphyrinogen III), EC 4.1.1.37
   4 H+ + Uroporphyrinogen III => 4 CO2 + Coproporphyrinogen III  (cytosol)
   Genes: WP_068680769.1

64. Coproporphyrinogen oxidase (O2 required), EC 1.3.3.3
   Coproporphyrinogen III + 2 H+ + O2 => 2 CO2 + 2 H2O + Protoporphyrinogen IX  (cytosol)
   Genes: WP_068686692.1

65. Protoporphyrinogen oxidase (aerobic), EC 1.3.3.4
   1.5 O2 + Protoporphyrinogen IX => 3 H2O + Protoporphyrin  (cytosol)
   Genes: WP_068680837.1 or WP_068686137.1

66. Oxygen Independent coproporphyrinogen-III oxidase, EC 1.3.99.22
   2 S-Adenosyl-L-methionine + Coproporphyrinogen III => 2 CO2 + 2 5'-Deoxyadenosine + 2 L-Methionine + Protoporphyrinogen IX  (cytosol)
   Genes: WP_068682066.1 or WP_068686280.1

67. O-Phospho-4-hydroxy-L-threonine:2-oxoglutarate aminotransferase, EC 2.6.1.52
   L-Glutamate + 2-Oxo-3-hydroxy-4-phosphobutanoate <=> 2-Oxoglutarate + O-Phospho-4-hydroxy-L-threonine  (cytosol)

68. 4-amino-2-methyl-5-phosphomethylpyrimidine synthetase
   5-amino-1-(5-phospho-D-ribosyl)imidazole + H2O + NAD+ => 4-Amino-2-methyl-5-phosphomethylpyrimidine + 2 Formate + 3 H+ + NADH  (cytosol)
   Genes: WP_068681945.1

69. Phosphomethylpyrimidine kinase, EC 2.7.4.7
   4-Amino-2-methyl-5-phosphomethylpyrimidine + ATP => 2-Methyl-4-amino-5-hydroxymethylpyrimidine diphosphate + ADP  (cytosol)
   Genes: WP_068681947.1 or WP_068682608.1

70. 2-Methyl-4-amino-5-hydroxymethylpyrimidine diphosphatase
   2-Methyl-4-amino-5-hydroxymethylpyrimidine diphosphate + H2O => 4-Amino-2-methyl-5-phosphomethylpyrimidine + H+ + Phosphate  (cytosol)
   Genes: WP_068683533.1

71. 5-amino-6-(5-phosphoribosylamino)uracil reductase, EC 1.1.1.193
   5-Amino-6-(5'-phosphoribosylamino)uracil + H+ + NADPH => 5-Amino-6-(5'-phosphoribitylamino)uracil + NADP+  (cytosol)
   Genes: WP_068680488.1

72. Pyrimidine phosphatase, EC 3.1.3.-
   5-Amino-6-(5'-phosphoribitylamino)uracil + H2O => 4-(1-D-Ribitylamino)-5-aminouracil + Phosphate  (cytosol)

73. Riboflavin synthase, EC 2.5.1.78
   4-(1-D-Ribitylamino)-5-aminouracil + 3,4-dihydroxy-2-butanone 4-phosphate => 6,7-Dimethyl-8-(1-D-ribityl)lumazine + 2 H2O + Phosphate  (cytosol)
   Genes: WP_068686894.1 or (WP_068686892.1 and WP_068686894.1)

74. Riboflavin synthase, EC 2.5.1.9
   2 6,7-Dimethyl-8-(1-D-ribityl)lumazine => 4-(1-D-Ribitylamino)-5-aminouracil + Riboflavin  (cytosol)
   Genes: WP_068686892.1 and WP_068686894.1

75. Riboflavin kinase, EC 2.7.1.26
   ATP + Riboflavin => ADP + FMN + H+  (cytosol)
   Genes: WP_068681150.1

76. FMN adenylyltransferase, EC 2.7.7.2
   ATP + FMN + H+ => FAD + Diphosphate  (cytosol)
   Genes: WP_068681150.1

77. FMN reductase, EC 1.5.1.42
   FMN + H+ + NADH => Reduced FMN + NAD+  (cytosol)
   Genes: WP_068679496.1 or WP_068684347.1 or WP_068686998.1

78. FMN reductase, EC 1.5.1.39
   FMN + H+ + NADPH => Reduced FMN + NADP+  (cytosol)
   Genes: WP_068684347.1 or WP_068686998.1

79. Aspartate 1-decarboxylase, EC 4.1.1.15
   L-Aspartate + H+ => Beta-Alanine + CO2  (cytosol)
   Genes: WP_068683832.1

80. Pantothenate synthase, EC 6.3.2.1
   Beta-Alanine + ATP + (R)-Pantoate => AMP + H+ + (R)-Pantothenate + Diphosphate  (cytosol)
   Genes: WP_068683833.1

81. Pantothenate kinase, EC 2.7.1.33
   ATP + (R)-Pantothenate => D-4'-Phosphopantothenate + ADP + H+  (cytosol)
   Genes: WP_068679258.1 or WP_068679651.1

82. L-aspartate oxidase, EC 1.4.3.16
   L-Aspartate + O2 => H+ + Hydrogen peroxide + Iminoaspartate  (cytosol)

83. Quinolinate synthase, EC 2.5.1.72
   Dihydroxyacetone phosphate + Iminoaspartate => 2 H2O + Phosphate + Quinolinate  (cytosol)
   Genes: WP_068679264.1

84. Nicotinate-nucleotide diphosphorylase (carboxylating), EC 2.4.2.19
   2 H+ + 5-Phospho-alpha-D-ribose 1-diphosphate + Quinolinate => CO2 + Nicotinate D-ribonucleotide + Diphosphate  (cytosol)
   Genes: WP_068679260.1

85. Cyclic pyranopterin monophosphate synthase, EC 4.1.99.18
   GTP + H2O => Cyclic pyranopterin monophosphate + Diphosphate  (cytosol)

86. 3,4-Dihydroxy-2-butanone-4-phosphate synthase, EC 4.1.99.12
   D-Ribulose 5-phosphate => 3,4-dihydroxy-2-butanone 4-phosphate + Formate + H+  (cytosol)
   Genes: WP_068680493.1 or WP_068686893.1

87. Erythrose 4-phosphate dehydrogenase, EC 1.2.1.72
   D-Erythrose 4-phosphate + H2O + NAD+ <=> 4-Phospho-D-erythronate + 2 H+ + NADH  (cytosol)

88. Erythronate 4-phosphate (4per) dehydrogenase, EC 1.1.1.290
   4-Phospho-D-erythronate + NAD+ <=> H+ + NADH + 2-Oxo-3-hydroxy-4-phosphobutanoate  (cytosol)
   Genes: WP_068686905.1

89. Glutathione oxidoreductase, EC 1.8.1.7
   Oxidized glutathione + H+ + NADPH <=> 2 Reduced glutathione + NADP+  (cytosol)

90. GTP cyclohydrolase I, EC 3.5.4.16
   GTP + H2O => 2-Amino-4-hydroxy-6-(erythro-1,2,3-trihydroxypropyl)dihydropteridine triphosphate + Formate + H+  (cytosol)
   Genes: WP_068680717.1 or WP_068682820.1

91. Dihydroneopterin triphosphate pyrophosphatase, EC 3.6.1.67
   2-Amino-4-hydroxy-6-(erythro-1,2,3-trihydroxypropyl)dihydropteridine triphosphate + H2O => Dihydroneopterin monophosphate + H+ + Diphosphate  (cytosol)
   Genes: WP_068678775.1 or WP_068679128.1 or WP_068682514.1 or WP_068686683.1

92. Dihydroneopterin monophosphate dephosphorylase, EC 3.6.1.-
   Dihydroneopterin monophosphate + H2O => Dihydroneopterin + Phosphate  (cytosol)
   Genes: WP_068679128.1 or WP_068683533.1

93. Dihydroneopterin aldolase reversible, EC 4.1.2.25
   Dihydroneopterin <=> 6-hydroxymethyl dihydropterin + Glycolaldehyde  (cytosol)

94. 6-hydroxymethyl-dihydropterin pyrophosphokinase, EC 2.7.6.3
   6-hydroxymethyl dihydropterin + ATP => 6-hydroxymethyl-dihydropterin pyrophosphate + AMP + H+  (cytosol)
   Genes: WP_068679240.1

95. GTP diphosphokinase, EC 2.7.6.5
   ATP + GTP => AMP + Guanosine 3'-diphosphate 5'-triphosphate + H+  (cytosol)
   Genes: WP_068682694.1 or WP_068686725.1

96. Guanosine 3'-diphosphate 5'-triphosphate 3'-diphosphatase, EC 3.1.7.2
   Guanosine 3'-diphosphate 5'-triphosphate + H2O => GTP + Diphosphate  (cytosol)

97. Hydroxymethylpyrimidine kinase (ATP), EC 2.7.1.49
   4-Amino-5-hydroxymethyl-2-methylpyrimidine + ATP => 4-Amino-2-methyl-5-phosphomethylpyrimidine + ADP + H+  (cytosol)
   Genes: WP_068681947.1 or WP_068682608.1

98. Isochorismate synthase, EC 5.4.4.2
   Chorismate <=> Isochorismate  (cytosol)

99. Isochorismatase, EC 3.3.2.1
   H2O + Isochorismate => 2,3-Dihydro-2,3-dihydroxybenzoate + Pyruvate  (cytosol)

100. 2,3-dihydro-2,3-dihydroxybenzoate dehydrogenase, EC 1.3.1.28
   2,3-Dihydro-2,3-dihydroxybenzoate + NAD+ <=> 2,3-Dihydroxybenzoate + H+ + NADH  (cytosol)
   Genes: WP_068681492.1

101. 2,3-dihydroxybenzoate adenylate synthase, EC 2.7.7.58
   2,3-Dihydroxybenzoate + ATP => (2,3-Dihydroxybenzoyl)adenylate + Diphosphate  (cytosol)

102. Enterochelin synthase
   3 (2,3-Dihydroxybenzoyl)adenylate + 3 L-seryl-AMP => 6 AMP + Enterochelin + 9 H+  (cytosol)

103. Lipoyl(octanoyl) transferase
   H+ + Octanoyl-ACP (n-C8:0ACP) => Acyl carrier protein + Octanoate (protein bound)  (cytosol)
   Genes: WP_082967664.1

104. 3-methyl-2-oxobutanoate hydroxymethyltransferase, EC 2.1.2.11
   3-Methyl-2-oxobutanoate + H2O + 5,10-Methylenetetrahydrofolate => 2-Dehydropantoate + 5,6,7,8-Tetrahydrofolate  (cytosol)
   Genes: WP_068683834.1

105. 2-dehydropantoate 2-reductase, EC 1.1.1.169
   2-Dehydropantoate + H+ + NADPH => NADP+ + (R)-Pantoate  (cytosol)
   Genes: WP_068682102.1 or WP_068684241.1

106. NAD diphosphatase, EC 3.6.1.9
   H2O + NAD+ => AMP + 2 H+ + NMN  (cytosol)
   Genes: WP_068682514.1 or WP_068685900.1

107. Nicotinamide-nucleotide adenylyltransferase, EC 2.7.7.18
   ATP + H+ + NMN => NAD+ + Diphosphate  (cytosol)
   Genes: WP_068683533.1 or WP_082967487.1

108. NAD kinase, EC 2.7.1.23
   ATP + NAD+ => ADP + H+ + NADP+  (cytosol)
   Genes: WP_068681971.1

109. NAD synthase (nh3), EC 6.3.1.5
   ATP + Deamino-NAD+ + Ammonium => AMP + H+ + NAD+ + Diphosphate  (cytosol)
   Genes: WP_068684851.1

110. Nicotinamidase, EC 3.5.1.19
   H2O + Nicotinamide => Nicotinate + Ammonium  (cytosol)
   Genes: WP_068684124.1

111. Phosphopantothenoylcysteine decarboxylase, EC 4.1.1.36
   N-((R)-4-Phosphopantothenoyl)-L-cysteine + H+ => CO2 + Pantetheine 4'-phosphate  (cytosol)
   Genes: WP_068684006.1

112. Pantetheine-phosphate adenylyltransferase, EC 2.7.7.3
   ATP + H+ + Pantetheine 4'-phosphate => Dephospho-CoA + Diphosphate  (cytosol)
   Genes: WP_068686971.1

113. Dephospho-CoA kinase, EC 2.7.1.24
   ATP + Dephospho-CoA => ADP + CoA + H+  (cytosol)
   Genes: WP_068681692.1

114. Ribosylnicotinamide kinase, EC 2.7.1.22
   ATP + N Ribosylnicotinamide C11H15N2O5 => ADP + H+ + NMN  (cytosol)
   Genes: WP_082967450.1

115. (L-seryl)adenylate synthase
   ATP + H+ + L-Serine <=> Diphosphate + L-seryl-AMP  (cytosol)
   Genes: WP_068679089.1

116. Tyrosine lyase, EC 4.1.99.19
   S-Adenosyl-L-methionine + NADPH + L-Tyrosine => P-Cresol + 5'-Deoxyadenosine + Dehydroglycine + H+ + L-Methionine + NADP+  (cytosol)
   Genes: WP_082967331.1

Subsystem: Cofactor and Prosthetic Group Biosynthesis